Receptor: GPR15
Organism: Macaca mulatta
Protein name: G protein-coupled receptor 15

Ligands in cell-cell communication lists:
- GPR15LG: listed by ConnectomeDB2025; inferred from the human pair; PMID 38918398, 40394646